Asparagine biosynthesis in Mycolicibacter sinensis JDM601

Genome GCF_000214155.1 (Actinomycetota); 1 of 2 orthologous groups present.

- AsnB, Asparagine synthetase B (glutamine-hydrolyzing) (COG0367; EC 6.3.5.4): JDM601_RS08595 (WP_013828637.1, 656 aa), JDM601_RS18200 (WP_013830565.1, 597 aa)
Not found in this genome: AsnA (COG2502)
